Bostr.23794s0032 targets
Boechera stricta, PlantRegMap

Method: promoter motif matches that lie in conserved elements or pass the FunTFBS conservation filter

Targets with a functional binding site (FunTFBS) (19):
Bostr.7867s0370 Bostr.0568s0297 Bostr.2902s0114 Bostr.29344s0014 Bostr.22252s0028 Bostr.19424s0795 Bostr.7867s0371 Bostr.3877s0007 Bostr.7365s0035 Bostr.10058s0049 Bostr.8169s0007 Bostr.15697s0124 Bostr.15774s0240 Bostr.0597s0117 Bostr.22252s0044 Bostr.7867s0461 Bostr.6758s0021 Bostr.0556s0738 Bostr.13129s0151

Targets with a motif in a conserved element (43):
Bostr.25219s0543, Bostr.30275s0244, Bostr.25219s0079, Bostr.10064s0049, Bostr.25219s0458, Bostr.18473s0333, Bostr.0556s0391, Bostr.18351s0153, Bostr.2983s0098, Bostr.1460s0136, Bostr.19424s0909, Bostr.10064s0050, Bostr.29246s0012, Bostr.26675s0173, Bostr.12659s0320, Bostr.0697s0086, Bostr.15774s0063, Bostr.6251s0054, Bostr.26959s0376, Bostr.10273s0129, Bostr.18351s0413, Bostr.29827s0282, Bostr.28625s0053, Bostr.7867s1283, Bostr.26833s0050,
Bostr.23794s0199, Bostr.22252s0370, Bostr.7128s0490, Bostr.26527s0286, Bostr.13158s0188, Bostr.7867s1137, Bostr.2983s0030, Bostr.7867s0020, Bostr.25494s0036, Bostr.10273s0215, Bostr.23794s0696, Bostr.26833s0179, Bostr.3288s0067, Bostr.19427s0024, Bostr.7200s0005, Bostr.1460s0203, Bostr.2570s0052, Bostr.15697s0055
